# Flagellar assembly - Streptomyces atratus
KEGG pathway sata02040
Organism: Streptomyces atratus (Prokaryotes > Bacteria > Actinomycetota > Streptomyces)
The steps and any description are KEGG's general ones. This genome's genes are matched to them by orthology.
Only part of this genome's gene assignments is listed here.
Class: Cellular Processes > Cell motility

Genes
* C5746_29955: RNA polymerase sigma factor WhiG [K02405]
